Path2Models BMID000000142142: Starch and sucrose metabolism
Organism: Polaribacter sp. MED152
19 reactions and 17 genes.
The model assigns no subsystems; reactions are grouped by the KEGG pathway of their KEGG reaction, so a group may be only a fragment of its pathway. Arrows are two-way because the pipeline did not curate directions.

1. alpha-D-Glucose 6-phosphate ketol-isomerase, EC 5.3.1.9
   beta-D-fructofuranose 6-phosphate(2-) <=> alpha-D-glucose 6-phosphate(2-)  (intracellular)
   Genes: MED152_09385
   KEGG R02740

2. ATP:alpha-D-glucose 6-phosphotransferase, EC 2.7.1.1, 2.7.1.2
   H(+) + alpha-D-glucose 6-phosphate(2-) + ADP <=> ATP + alpha-D-glucose  (intracellular)
   Genes: MED152_01955
   KEGG R01786

3. sucrose alpha-glucohydrolase, EC 3.2.1.20, 3.2.1.21, 3.2.1.22, 3.2.1.26, 3.2.1.48
   sucrose + H2O <=> beta-D-fructofuranose + alpha-D-glucose  (intracellular)
   Genes: MED152_00395 or MED152_05885
   KEGG R00802, R06088

4. maltose glucohydrolase, EC 3.2.1.20
   maltose + H2O <=> 2 alpha-D-glucose  (intracellular)
   Genes: MED152_00395 or MED152_05885
   KEGG R00028, R06084

5. 1,4-alpha-D-Glucan glucohydrolase, EC 3.2.1.10, 3.2.1.3
   starch + H2O <=> starch + alpha-D-glucose  (intracellular)
   Genes: MED152_05090
   KEGG R01790, R01791

6. 1,4-alpha-D-Glucan:1,4-alpha-D-glucan 6-alpha-D-(1,4-alpha-D-glucano)-transferase, EC 2.4.1.18
   linear maltodextrin <=> starch  (intracellular)
   Genes: MED152_05875
   KEGG R02110, R06186

7. 1,4-alpha-D-Glucan glucanohydrolase, EC 3.2.1.1
   starch <=> starch + H2O  (intracellular)
   Genes: MED152_00405 or MED152_05870
   KEGG R02108, R06209

8. Isomaltose 6-alpha-D-glucanohydrolase, EC 3.2.1.10, 3.2.1.21
   H2O + isomaltose <=> D-glucopyranose + alpha-D-glucose  (intracellular)
   Genes: MED152_05090
   KEGG R01718

9. alpha-D-Glucose 6-phosphate phosphohydrolase, EC 3.1.3.9
   H2O + alpha-D-glucose 6-phosphate(2-) <=> phosphate + alpha-D-glucose  (intracellular)
   Genes: MED152_01955
   KEGG R01788

10. alpha,alpha-trehalose glucohydrolase, EC 3.2.1.28
   alpha,alpha-trehalose + H2O <=> 2 D-glucopyranose  (intracellular)
   Genes: MED152_05110
   KEGG R00010, R06103

11. Maltose:phosphate 1-beta-D-glucosyltransferase, EC 2.4.1.8
   maltose + phosphate <=> D-glucopyranose + beta-D-glucose 1-phosphate(2-)  (intracellular)
   Genes: MED152_00375
   KEGG R01555, R06040

12. 1,4-alpha-D-Glucan:1,4-alpha-D-glucan 4-alpha-D-glycosyltransferase, EC 2.4.1.25
   maltose <=> D-glucopyranose + linear maltodextrin  (intracellular)
   Genes: MED152_00395 or MED152_05885
   KEGG R05196, R06069

13. ADP-glucose:1,4-alpha-D-glucan 4-alpha-D-glucosyltransferase, EC 2.4.1.21
   linear maltodextrin + ADP <=> ADP-D-glucose + linear maltodextrin  (intracellular)
   Genes: MED152_08225
   KEGG R02421, R06049

14. alpha-maltose 1-phosphate:(1->4)-alpha-D-glucan 4-alpha-D-maltosyltransferase, EC 2.4.99.16
   linear maltodextrin + phosphate <=> alpha-maltose 1-phosphate + linear maltodextrin  (intracellular)
   Genes: MED152_05865
   KEGG R09994

15. ATP:alpha-D-glucose-1-phosphate adenylyltransferase, EC 2.7.7.27
   H(+) + ATP + alpha-D-glucose 1-phosphate(2-) <=> diphosphate(3-) + ADP-D-glucose  (intracellular)
   Genes: MED152_05860
   KEGG R00948

16. ATP:D-fructose 6-phosphotransferase, EC 2.7.1.1, 2.7.1.4
   H(+) + ADP + beta-D-fructofuranose 6-phosphate(2-) <=> beta-D-fructofuranose + ATP  (intracellular)
   Genes: MED152_05080 or MED152_13004
   KEGG R00760, R00867

17. sucrose:phosphate alpha-D-glucosyltransferase, EC 2.4.1.7
   sucrose + phosphate <=> beta-D-fructofuranose + alpha-D-glucose 1-phosphate(2-)  (intracellular)
   Genes: MED152_05075
   KEGG R00803, R06034

18. UDP-glucose:NAD+ 6-oxidoreductase, EC 1.1.1.22
   H2O + UDP-D-glucose(2-) + 2 NAD(+) <=> 3 H(+) + 2 NADH(2-) + UDP-alpha-D-glucuronate(3-)  (intracellular)
   Genes: MED152_05720
   KEGG R00286

19. Maltose alpha-D-glucosylmutase, EC 5.4.99.16, 5.4.99.6
   alpha,alpha-trehalose <=> maltose  (intracellular)
   Genes: MED152_05870
   KEGG R01557, R06218

Genes: MED152_09385, MED152_05720, MED152_05080, MED152_13004, MED152_00395, MED152_05885, MED152_05860, MED152_05875, MED152_05110, MED152_00375, MED152_00405, MED152_05870, MED152_08225, MED152_05075, MED152_05090, MED152_05865, MED152_01955